One subsystem of EMBL GEMs Salinicola socius SMB35, a genome-scale metabolic model of Salinicola socius SMB35: 192 reactions and 124 genes (part 2 of 2).
The model file names no subsystems; reactions are grouped by the subsystem or pathway that their identifiers have in BiGG, VMH, KEGG or MetaCyc, so a group may be only a fragment of its pathway.

106. L-leucine transport via ABC system (periplasm)
   ATP [cytosol] + H2O [cytosol] + L-Leucine [periplasm] -> ADP [cytosol] + H+ [cytosol] + L-Leucine [cytosol] + Phosphate [cytosol]
   Genes: (WP_075568460.1 and WP_075568461.1 and WP_075568647.1 and WP_083941410.1) or (WP_075569809.1 and WP_075569810.1 and WP_075569811.1 and WP_075569812.1 and WP_075569813.1) or (WP_075571375.1 and WP_075571446.1 and WP_075571447.1 and WP_075571448.1 and WP_083942015.1)

107. L-lactate reversible transport via proton symport (periplasm)
   H+ [periplasm] + L-Lactate [periplasm] <-> H+ [cytosol] + L-Lactate [cytosol]
   Genes: WP_075571591.1

108. D-Malate transport via proton symport (2 H) (periplasm)
   2 H+ [periplasm] + D-Malate [periplasm] -> 2 H+ [cytosol] + D-Malate [cytosol]

109. Maltose transport via ABC system (periplasm), EC 3.6.3.19
   ATP [cytosol] + H2O [cytosol] + Maltose [periplasm] -> ADP [cytosol] + H+ [cytosol] + Maltose [cytosol] + Phosphate [cytosol]

110. Maltohexaose transport via ABC system (periplasm)
   ATP [cytosol] + H2O [cytosol] + Maltohexaose [periplasm] -> ADP [cytosol] + H+ [cytosol] + Maltohexaose [cytosol] + Phosphate [cytosol]

111. Maltopentaose transport via ABC system (periplasm)
   ATP [cytosol] + H2O [cytosol] + Maltopentaose [periplasm] -> ADP [cytosol] + H+ [cytosol] + Maltopentaose [cytosol] + Phosphate [cytosol]

112. Maltotriose transport via ABC system (periplasm), EC 3.6.3
   ATP [cytosol] + H2O [cytosol] + Maltotriose [periplasm] -> ADP [cytosol] + H+ [cytosol] + Maltotriose [cytosol] + Phosphate [cytosol]

113. Maltotetraose transport via ABC system (periplasm), EC 3.6.3
   ATP [cytosol] + H2O [cytosol] + Maltotetraose [periplasm] -> ADP [cytosol] + H+ [cytosol] + Maltotetraose [cytosol] + Phosphate [cytosol]

114. Methanol reversible transport via diffusion (periplasm)
   Methanol [periplasm] <-> Methanol [cytosol]
   Genes: none (spontaneous)

115. L-methionine transport via ABC system (periplasm)
   ATP [cytosol] + H2O [cytosol] + L-Methionine [periplasm] -> ADP [cytosol] + H+ [cytosol] + L-Methionine [cytosol] + Phosphate [cytosol]
   Genes: (WP_075570145.1 and WP_075570146.1) or (WP_075570144.1 and WP_075570145.1 and WP_075570146.1) or (WP_075568460.1 and WP_075568461.1 and WP_075568647.1 and WP_083941410.1)

116. Manganese (Mn+2) transport in via proton symport (periplasm)
   H+ [periplasm] + Mn2+ [periplasm] -> H+ [cytosol] + Mn2+ [cytosol]
   Genes: WP_075570883.1

117. Nicotinic acid transport via proton symport  periplasm
   H+ [periplasm] + Nicotinate [periplasm] -> H+ [cytosol] + Nicotinate [cytosol]

118. NMN transport via NMN glycohydrolase (periplasm), EC 3.2.2.14
   H2O [cytosol] + NMN [periplasm] -> H+ [cytosol] + Nicotinamide [cytosol] + Alpha-D-Ribose 5-phosphate [cytosol]

119. Oxaloacetate transport via proton symport 2 H  periplasm
   2 H+ [periplasm] + Oxaloacetate [periplasm] -> 2 H+ [cytosol] + Oxaloacetate [cytosol]
   Genes: WP_075568602.1

120. Ornithine transport via ABC system (periplasm), EC 3.6.3.21
   ATP [cytosol] + H2O [cytosol] + Ornithine [periplasm] -> ADP [cytosol] + H+ [cytosol] + Ornithine [cytosol] + Phosphate [cytosol]
   Genes: WP_075568350.1 and WP_075568351.1 and WP_075568352.1 and WP_075568355.1

121. Oxalate:Formate antiporter (periplasm)
   Formate [cytosol] + Oxalate [periplasm] <-> Oxalate [cytosol] + Formate [periplasm]
   Genes: WP_075568537.1

122. Phosphatidate transport via ABC system (n-C12:0, periplasm)
   ATP [cytosol] + H2O [cytosol] + 1,2-didodecanoyl-sn-glycerol 3-phosphate [cytosol] -> ADP [cytosol] + H+ [cytosol] + Phosphate [cytosol] + 1,2-didodecanoyl-sn-glycerol 3-phosphate [periplasm]
   Genes: WP_075568454.1 or WP_075570645.1

123. Phosphatidate transport via ABC system (n-C14:0, periplasm)
   ATP [cytosol] + H2O [cytosol] + 1,2-ditetradecanoyl-sn-glycerol 3-phosphate [cytosol] -> ADP [cytosol] + H+ [cytosol] + Phosphate [cytosol] + 1,2-ditetradecanoyl-sn-glycerol 3-phosphate [periplasm]
   Genes: WP_075568454.1 or WP_075570645.1

124. Phosphatidate transport via ABC system (n-C14:1, periplasm)
   ATP [cytosol] + H2O [cytosol] + 1,2-ditetradec-7-enoyl-sn-glycerol 3-phosphate [cytosol] -> ADP [cytosol] + H+ [cytosol] + Phosphate [cytosol] + 1,2-ditetradec-7-enoyl-sn-glycerol 3-phosphate [periplasm]
   Genes: WP_075568454.1 or WP_075570645.1

125. Phosphatidate transport via ABC system (n-C16:0, periplasm)
   ATP [cytosol] + H2O [cytosol] + 1,2-dihexadecanoyl-sn-glycerol 3-phosphate [cytosol] -> ADP [cytosol] + H+ [cytosol] + Phosphate [cytosol] + 1,2-dihexadecanoyl-sn-glycerol 3-phosphate [periplasm]
   Genes: WP_075568454.1 or WP_075570645.1

126. Phosphatidate transport via ABC system (n-C16:1, periplasm)
   ATP [cytosol] + H2O [cytosol] + 1,2-dihexadec-9-enoyl-sn-glycerol 3-phosphate [cytosol] -> ADP [cytosol] + H+ [cytosol] + Phosphate [cytosol] + 1,2-dihexadec-9-enoyl-sn-glycerol 3-phosphate [periplasm]
   Genes: WP_075568454.1 or WP_075570645.1

127. Phosphatidate transport via ABC system (n-C18:0, periplasm)
   ATP [cytosol] + H2O [cytosol] + 1,2-dioctadecanoyl-sn-glycerol 3-phosphate [cytosol] -> ADP [cytosol] + H+ [cytosol] + Phosphate [cytosol] + 1,2-dioctadecanoyl-sn-glycerol 3-phosphate [periplasm]
   Genes: WP_075568454.1 or WP_075570645.1

128. Phosphatidate transport via ABC system (n-C18:1, periplasm)
   ATP [cytosol] + H2O [cytosol] + 1,2-dioctadec-11-enoyl-sn-glycerol 3-phosphate [cytosol] -> ADP [cytosol] + H+ [cytosol] + Phosphate [cytosol] + 1,2-dioctadec-11-enoyl-sn-glycerol 3-phosphate [periplasm]
   Genes: WP_075568454.1 or WP_075570645.1

129. Phenylacetic acid transport via sodium symport MSF
   Sodium [periplasm] + Phenylacetic acid [periplasm] <-> Sodium [cytosol] + Phenylacetic acid [cytosol]

130. Phosphatidylethanolamine transport via ABC system (n-C12:0, periplasm)
   ATP [cytosol] + H2O [cytosol] + Phosphatidylethanolamine (didodecanoyl, n-C12:0) [cytosol] -> ADP [cytosol] + H+ [cytosol] + Phosphate [cytosol] + Phosphatidylethanolamine (didodecanoyl, n-C12:0) [periplasm]
   Genes: WP_075568454.1 or WP_075570645.1

131. Phosphatidylethanolamine transport via ABC system (n-C14:0, periplasm)
   ATP [cytosol] + H2O [cytosol] + Phosphatidylethanolamine (ditetradecanoyl, n-C14:0) [cytosol] -> ADP [cytosol] + H+ [cytosol] + Phosphate [cytosol] + Phosphatidylethanolamine (ditetradecanoyl, n-C14:0) [periplasm]
   Genes: WP_075568454.1 or WP_075570645.1

132. Phosphatidylethanolamine transport via ABC system (n-C14:1, periplasm)
   ATP [cytosol] + H2O [cytosol] + Phosphatidylethanolamine (ditetradec-7-enoyl, n-C14:1) [cytosol] -> ADP [cytosol] + H+ [cytosol] + Phosphate [cytosol] + Phosphatidylethanolamine (ditetradec-7-enoyl, n-C14:1) [periplasm]
   Genes: WP_075568454.1 or WP_075570645.1

133. Phosphatidylethanolamine transport via ABC system (n-C16:0, periplasm)
   ATP [cytosol] + H2O [cytosol] + Phosphatidylethanolamine (dihexadecanoyl, n-C16:0) [cytosol] -> ADP [cytosol] + H+ [cytosol] + Phosphate [cytosol] + Phosphatidylethanolamine (dihexadecanoyl, n-C16:0) [periplasm]
   Genes: WP_075568454.1 or WP_075570645.1

134. Phosphatidylethanolamine transport via ABC system (n-C16:1, periplasm)
   ATP [cytosol] + H2O [cytosol] + Phosphatidylethanolamine (dihexadec-9enoyl, n-C16:1) [cytosol] -> ADP [cytosol] + H+ [cytosol] + Phosphate [cytosol] + Phosphatidylethanolamine (dihexadec-9enoyl, n-C16:1) [periplasm]
   Genes: WP_075568454.1 or WP_075570645.1

135. Phosphatidylethanolamine transport via ABC system (n-C18:0, periplasm)
   ATP [cytosol] + H2O [cytosol] + Phosphatidylethanolamine (dioctadecanoyl, n-C18:0) [cytosol] -> ADP [cytosol] + H+ [cytosol] + Phosphate [cytosol] + Phosphatidylethanolamine (dioctadecanoyl, n-C18:0) [periplasm]
   Genes: WP_075568454.1 or WP_075570645.1

136. Phosphatidylethanolamine transport via ABC system (n-C18:1, periplasm)
   ATP [cytosol] + H2O [cytosol] + Phosphatidylethanolamine (dioctadec-11-enoyl, n-C18:1) [cytosol] -> ADP [cytosol] + H+ [cytosol] + Phosphate [cytosol] + Phosphatidylethanolamine (dioctadec-11-enoyl, n-C18:1) [periplasm]
   Genes: WP_075568454.1 or WP_075570645.1

137. Phosphatidylglycerol transport via ABC system (n-C12:0, periplasm)
   ATP [cytosol] + H2O [cytosol] + Phosphatidylglycerol (didodecanoyl, n-C12:0) [cytosol] -> ADP [cytosol] + H+ [cytosol] + Phosphate [cytosol] + Phosphatidylglycerol (didodecanoyl, n-C12:0) [periplasm]
   Genes: WP_075568454.1 or WP_075570645.1

138. Phosphatidylglycerol transport via ABC system (n-C14:0, periplasm)
   ATP [cytosol] + H2O [cytosol] + Phosphatidylglycerol (ditetradecanoyl, n-C14:0) [cytosol] -> ADP [cytosol] + H+ [cytosol] + Phosphate [cytosol] + Phosphatidylglycerol (ditetradecanoyl, n-C14:0) [periplasm]
   Genes: WP_075568454.1 or WP_075570645.1

139. Phosphatidylglycerol transport via ABC system (n-C14:1, periplasm)
   ATP [cytosol] + H2O [cytosol] + Phosphatidylglycerol (ditetradec-7-enoyl, n-C14:1) [cytosol] -> ADP [cytosol] + H+ [cytosol] + Phosphate [cytosol] + Phosphatidylglycerol (ditetradec-7-enoyl, n-C14:1) [periplasm]
   Genes: WP_075568454.1 or WP_075570645.1

140. Phosphatidylglycerol transport via ABC system (n-C16:0, periplasm)
   ATP [cytosol] + H2O [cytosol] + Phosphatidylglycerol (dihexadecanoyl, n-C16:0) [cytosol] -> ADP [cytosol] + H+ [cytosol] + Phosphate [cytosol] + Phosphatidylglycerol (dihexadecanoyl, n-C16:0) [periplasm]
   Genes: WP_075568454.1 or WP_075570645.1

141. Phosphatidylglycerol transport via ABC system (n-C16:1, periplasm)
   ATP [cytosol] + H2O [cytosol] + Phosphatidylglycerol (dihexadec-9-enoyl, n-C16:1) [cytosol] -> ADP [cytosol] + H+ [cytosol] + Phosphate [cytosol] + Phosphatidylglycerol (dihexadec-9-enoyl, n-C16:1) [periplasm]
   Genes: WP_075568454.1 or WP_075570645.1

142. Phosphatidylglycerol transport via ABC system (n-C18:0, periplasm)
   ATP [cytosol] + H2O [cytosol] + Phosphatidylglycerol (dioctadecanoyl, n-C18:0) [cytosol] -> ADP [cytosol] + H+ [cytosol] + Phosphate [cytosol] + Phosphatidylglycerol (dioctadecanoyl, n-C18:0) [periplasm]
   Genes: WP_075568454.1 or WP_075570645.1

143. Phosphatidylglycerol transport via ABC system (n-C18:1, periplasm)
   ATP [cytosol] + H2O [cytosol] + Phosphatidylglycerol (dioctadec-11-enoyl, n-C18:1) [cytosol] -> ADP [cytosol] + H+ [cytosol] + Phosphate [cytosol] + Phosphatidylglycerol (dioctadec-11-enoyl, n-C18:1) [periplasm]
   Genes: WP_075568454.1 or WP_075570645.1

144. Phosphatidylglycerophosphate transport via ABC system (n-C12:0, periplasm)
   ATP [cytosol] + H2O [cytosol] + Phosphatidylglycerophosphate (didodecanoyl, n-C12:0) [cytosol] -> ADP [cytosol] + H+ [cytosol] + Phosphate [cytosol] + Phosphatidylglycerophosphate (didodecanoyl, n-C12:0) [periplasm]
   Genes: WP_075568454.1 or WP_075570645.1

145. Phosphatidylglycerophosphate transport via ABC system (n-C14:0, periplasm)
   ATP [cytosol] + H2O [cytosol] + Phosphatidylglycerophosphate (ditetradecanoyl, n-C14:0) [cytosol] -> ADP [cytosol] + H+ [cytosol] + Phosphate [cytosol] + Phosphatidylglycerophosphate (ditetradecanoyl, n-C14:0) [periplasm]
   Genes: WP_075568454.1 or WP_075570645.1

146. Phosphatidylglycerophosphate transport via ABC system (n-C14:1, periplasm)
   ATP [cytosol] + H2O [cytosol] + Phosphatidylglycerophosphate (ditetradec-7-enoyl, n-C14:1) [cytosol] -> ADP [cytosol] + H+ [cytosol] + Phosphate [cytosol] + Phosphatidylglycerophosphate (ditetradec-7-enoyl, n-C14:1) [periplasm]
   Genes: WP_075568454.1 or WP_075570645.1

147. Phosphatidylglycerophosphate transport via ABC system (n-C16:0, periplasm)
   ATP [cytosol] + H2O [cytosol] + Phosphatidylglycerophosphate (dihexadecanoyl, n-C16:0) [cytosol] -> ADP [cytosol] + H+ [cytosol] + Phosphate [cytosol] + Phosphatidylglycerophosphate (dihexadecanoyl, n-C16:0) [periplasm]
   Genes: WP_075568454.1 or WP_075570645.1

148. Phosphatidylglycerophosphate transport via ABC system (n-C16:1, periplasm)
   ATP [cytosol] + H2O [cytosol] + Phosphatidylglycerophosphate (dihexadec-9-enoyl, n-C16:1) [cytosol] -> ADP [cytosol] + H+ [cytosol] + Phosphate [cytosol] + Phosphatidylglycerophosphate (dihexadec-9-enoyl, n-C16:1) [periplasm]
   Genes: WP_075568454.1 or WP_075570645.1

149. Phosphatidylglycerophosphate transport via ABC system (n-C18:0, periplasm)
   ATP [cytosol] + H2O [cytosol] + Phosphatidylglycerophosphate (dioctadecanoyl, n-C18:0) [cytosol] -> ADP [cytosol] + H+ [cytosol] + Phosphate [cytosol] + Phosphatidylglycerophosphate (dioctadecanoyl, n-C18:0) [periplasm]
   Genes: WP_075568454.1 or WP_075570645.1

150. Phosphatidylglycerophosphate transport via ABC system (n-C18:1, periplasm)
   ATP [cytosol] + H2O [cytosol] + Phosphatidylglycerophosphate (dioctadec-11-enoyl, n-C18:1) [cytosol] -> ADP [cytosol] + H+ [cytosol] + Phosphate [cytosol] + Phosphatidylglycerophosphate (dioctadec-11-enoyl, n-C18:1) [periplasm]
   Genes: WP_075568454.1 or WP_075570645.1

151. Pantothenate sodium symporter (periplasm)
   Sodium [periplasm] + (R)-Pantothenate [periplasm] -> Sodium [cytosol] + (R)-Pantothenate [cytosol]
   Genes: WP_083941647.1

152. Propanal transport via channel (periplasm)
   Propanal [cytosol] <-> Propanal [periplasm]

153. H+/Propionate symporter (periplasm)
   H+ [periplasm] + Propionate (n-C3:0) [periplasm] -> H+ [cytosol] + Propionate (n-C3:0) [cytosol]
   Genes: WP_075571476.1

154. Na+/Propionate symporter (periplasm)
   Sodium [periplasm] + Propionate (n-C3:0) [periplasm] -> Sodium [cytosol] + Propionate (n-C3:0) [cytosol]
   Genes: WP_075568437.1 or WP_075571476.1

155. L-proline transport via ABC system (periplasm)
   ATP [cytosol] + H2O [cytosol] + L-Proline [periplasm] -> ADP [cytosol] + H+ [cytosol] + Phosphate [cytosol] + L-Proline [cytosol]
   Genes: (WP_075568460.1 and WP_075568461.1 and WP_075568647.1 and WP_083941410.1) or (WP_075569809.1 and WP_075569810.1 and WP_075569811.1 and WP_075569812.1 and WP_075569813.1)

156. L-proline reversible transport via proton symport (periplasm)
   H+ [periplasm] + L-Proline [periplasm] <-> H+ [cytosol] + L-Proline [cytosol]
   Genes: WP_075569329.1 or WP_075570327.1

157. L-Prolinylglycine (Pro-Gly) transport via ABC system (periplasm)
   ATP [cytosol] + H2O [cytosol] + L-Prolinylglycine [periplasm] -> ADP [cytosol] + H+ [cytosol] + Phosphate [cytosol] + L-Prolinylglycine [cytosol]
   Genes: WP_075571069.1 and WP_075571070.1 and WP_075571071.1 and WP_075571072.1 and WP_083941942.1

158. Na+/Proline-L symporter (periplasm)
   Sodium [periplasm] + L-Proline [periplasm] -> Sodium [cytosol] + L-Proline [cytosol]
   Genes: WP_075568437.1

159. Putrescine transport via ABC system (periplasm), EC 3.6.3.31
   ATP [cytosol] + H2O [cytosol] + Putrescine [periplasm] -> ADP [cytosol] + H+ [cytosol] + Phosphate [cytosol] + Putrescine [cytosol]
   Genes: WP_075570837.1 and WP_075571192.1 and WP_075571193.1 and WP_083941639.1

160. Putrescine transport in via proton symport
   H+ [periplasm] + Putrescine [periplasm] -> H+ [cytosol] + Putrescine [cytosol]
   Genes: WP_075569375.1

161. Pyruvate transport via sodium symport
   Sodium [periplasm] + Pyruvate [periplasm] -> Sodium [cytosol] + Pyruvate [cytosol]
   Genes: WP_075571476.1

162. Salmochelin S4 transport via ABC system periplasm
   ATP [cytosol] + H2O [cytosol] + Salmochelin-S4 [cytosol] -> ADP [cytosol] + H+ [cytosol] + Phosphate [cytosol] + Salmochelin-S4 [periplasm]
   Genes: WP_083942081.1

163. L-serine via sodium symport (periplasm)
   Sodium [periplasm] + L-Serine [periplasm] -> Sodium [cytosol] + L-Serine [cytosol]
   Genes: WP_075569682.1

164. Shikimate transport in via proton symport (periplasm)
   H+ [periplasm] + Shikimate [periplasm] -> H+ [cytosol] + Shikimate [cytosol]
   Genes: WP_075568833.1 or WP_075569775.1

165. Sulfite transport via ABC system (periplasm)
   ATP [cytosol] + H2O [cytosol] + Sulfite [periplasm] -> ADP [cytosol] + H+ [cytosol] + Phosphate [cytosol] + Sulfite [cytosol]
   Genes: WP_075571172.1 and WP_075571173.1 and WP_075571174.1 and WP_083941954.1

166. Spermidine transport out via proton antiport (periplasm)
   Spermidine [cytosol] + H+ [periplasm] -> H+ [cytosol] + Spermidine [periplasm]

167. Taurine transport via ABC system (periplasm), EC 3.6.3.36
   ATP [cytosol] + H2O [cytosol] + Taurine [periplasm] -> ADP [cytosol] + H+ [cytosol] + Phosphate [cytosol] + Taurine [cytosol]

168. Uracil transport in via proton symport (periplasm)
   H+ [periplasm] + Uracil [periplasm] -> H+ [cytosol] + Uracil [cytosol]
   Genes: WP_075568126.1

169. L-valine transport via ABC system (periplasm)
   ATP [cytosol] + H2O [cytosol] + L-Valine [periplasm] -> ADP [cytosol] + H+ [cytosol] + Phosphate [cytosol] + L-Valine [cytosol]
   Genes: (WP_075568460.1 and WP_075568461.1 and WP_075568647.1 and WP_083941410.1) or (WP_075571375.1 and WP_075571446.1 and WP_075571447.1 and WP_075571448.1 and WP_083942015.1)

170. D-xylose transport in via proton symport (periplasm)
   H+ [periplasm] + D-Xylose [periplasm] -> H+ [cytosol] + D-Xylose [cytosol]
   Genes: WP_075570190.1

171. L-xylulose transport in via proton symport (periplasm)
   H+ [periplasm] + L-Xylulose [periplasm] -> H+ [cytosol] + L-Xylulose [cytosol]
   Genes: WP_075569378.1 and WP_075569379.1 and WP_083941618.1

172. L-arabinose transport via ABC system (periplasm), EC 3.6.3.17
   ATP [cytosol] + H2O [cytosol] + L-Arabinose [periplasm] -> ADP [cytosol] + L-Arabinose [cytosol] + H+ [cytosol] + Phosphate [cytosol]
   Genes: WP_075571147.1 and WP_075571148.1 and WP_083941948.1

173. L-arabinose transport via proton antiport (periplasm)
   L-Arabinose [cytosol] + H+ [periplasm] -> H+ [cytosol] + L-Arabinose [periplasm]
   Genes: WP_075569406.1

174. L-arginine transport via ABC system (periplasm), EC 3.6.3.21
   ATP [cytosol] + H2O [cytosol] + L-Arginine [periplasm] -> ADP [cytosol] + L-Arginine [cytosol] + H+ [cytosol] + Phosphate [cytosol]
   Genes: (WP_075568490.1 and WP_075568492.1) or (WP_075568350.1 and WP_075568351.1 and WP_075568352.1 and WP_075568355.1) or (WP_075568460.1 and WP_075568461.1 and WP_075568647.1 and WP_083941410.1)

175. L-arginine transport out via proton antiport (cytoplasm to periplasm)
   L-Arginine [cytosol] + H+ [periplasm] -> H+ [cytosol] + L-Arginine [periplasm]
   Genes: WP_075569128.1

176. L-cysteine export via ABC system (cytoplasm to periplasm), EC 3.6.3.21
   ATP [cytosol] + L-Cysteine [cytosol] + H2O [cytosol] -> ADP [cytosol] + H+ [cytosol] + Phosphate [cytosol] + L-Cysteine [periplasm]
   Genes: WP_075570973.1 and WP_075571036.1

177. L-cysteine uptake via ABC system (periplasm), EC 3.6.3.21
   ATP [cytosol] + H2O [cytosol] + L-Cysteine [periplasm] -> ADP [cytosol] + L-Cysteine [cytosol] + H+ [cytosol] + Phosphate [cytosol]
   Genes: WP_075570278.1 and WP_075570279.1 and WP_075570280.1

178. L-cysteine export via facilitated transport
   L-Cysteine [cytosol] -> L-Cysteine [periplasm]
   Genes: WP_075569434.1 or WP_075571456.1

179. D-arabinose transport via ABC system (periplasm)
   ATP [cytosol] + H2O [cytosol] + D Arabinose [periplasm] -> ADP [cytosol] + H+ [cytosol] + Phosphate [cytosol] + D Arabinose [cytosol]
   Genes: (WP_075570769.1 and WP_075571148.1 and WP_083941948.1) or (WP_075571147.1 and WP_075571148.1 and WP_083941948.1)

180. D-arabinose transport via proton antiport (periplasm)
   H+ [periplasm] + D Arabinose [cytosol] -> H+ [cytosol] + D Arabinose [periplasm]
   Genes: WP_075569406.1 or WP_075571463.1

181. D-arabinose transport via proton symport (periplasm)
   H+ [periplasm] + D Arabinose [periplasm] -> H+ [cytosol] + D Arabinose [cytosol]
   Genes: WP_075569646.1

182. Glutathione export via ABC system (cytoplasm to periplasm)
   ATP [cytosol] + Reduced glutathione [cytosol] + H2O [cytosol] -> ADP [cytosol] + H+ [cytosol] + Phosphate [cytosol] + Reduced glutathione [periplasm]
   Genes: WP_075570973.1 and WP_075571036.1

183. Reduced glutathione via ABC system (periplasm)
   ATP [cytosol] + H2O [cytosol] + Reduced glutathione [periplasm] -> ADP [cytosol] + Reduced glutathione [cytosol] + H+ [cytosol] + Phosphate [cytosol]
   Genes: (WP_075568232.1 and WP_075568727.1 and WP_075569981.1 and WP_075569982.1) or (WP_075568232.1 and WP_075569848.1 and WP_075569981.1 and WP_075569982.1)

184. Lactose transport via proton aniport (periplasm)
   Lactose [cytosol] + H+ [periplasm] -> H+ [cytosol] + Lactose [periplasm]
   Genes: WP_075569406.1

185. Lactose transport via proton symport (periplasm)
   H+ [periplasm] + Lactose [periplasm] <-> H+ [cytosol] + Lactose [cytosol]

186. L-lysine transport via ABC system (periplasm), EC 3.6.3.21
   ATP [cytosol] + H2O [cytosol] + L-Lysine [periplasm] -> ADP [cytosol] + H+ [cytosol] + L-Lysine [cytosol] + Phosphate [cytosol]
   Genes: (WP_075568490.1 and WP_075568492.1) or (WP_075568350.1 and WP_075568351.1 and WP_075568352.1 and WP_075568355.1)

187. L-lysine transport out via proton antiport (cytoplasm to periplasm)
   L-Lysine [cytosol] + H+ [periplasm] -> H+ [cytosol] + L-Lysine [periplasm]
   Genes: WP_075569128.1

188. Melibiose transport in via symport (periplasm)
   H+ [periplasm] + Melibiose [periplasm] -> H+ [cytosol] + Melibiose [cytosol]

189. Melibiose transport in via antiport (periplasm)
   Melibiose [cytosol] + H+ [periplasm] -> H+ [cytosol] + Melibiose [periplasm]
   Genes: WP_075569406.1

190. L-threonine transport via ABC system (periplasm)
   ATP [cytosol] + H2O [cytosol] + L-Threonine [periplasm] -> ADP [cytosol] + H+ [cytosol] + Phosphate [cytosol] + L-Threonine [cytosol]
   Genes: WP_075571375.1 and WP_075571446.1 and WP_075571447.1 and WP_075571448.1 and WP_083942015.1

191. L-threonine efflux transport via proton antiport (periplasm)
   L-Threonine [cytosol] + H+ [periplasm] -> H+ [cytosol] + L-Threonine [periplasm]
   Genes: WP_075568602.1 or WP_075571505.1

192. L-threonine  via sodium symport (periplasm)
   Sodium [periplasm] + L-Threonine [periplasm] -> Sodium [cytosol] + L-Threonine [cytosol]
   Genes: WP_075569682.1

Subsystem: Transport, Inner Membrane